# Barhl1
Organism: Rattus norvegicus (translated from human by orthology)
Identifier: P63156
Protein name: BarH-like 1 homeobox protein

Regulation collected from pathway and interaction resources:
- A6KF20 activates Barhl1 [SPIKE; PMID 18212062]
- A6KF20 induces transcription of Barhl1 [ExTRI, GEREDB, NTNU.Curated; PMID 16384683, 18212062]